Organism: Monosporascus ibericus. Proteins placed by automatic annotation (unreviewed entries).

Member: glycine hydroxymethyltransferase (EC 2.1.2.1). Genes: DL764_004107 (A0A4Q4TE01), DL764_004241 (A0A4Q4TE03)
  (6R)-5,10-methylene-5,6,7,8-tetrahydrofolate + glycine + H2O = (6S)-5,6,7,8-tetrahydrofolate + L-serine [RHEA:15481]
Other members. Genes: DL764_006384 (A0A4Q4T4Y2), DL764_001531 (A0A4Q4TP72), DL764_000250 (A0A4Q4TW17)

Pathway: tetrahydrofolate interconversion (one-carbon metabolism) in Monosporascus ibericus.
